One subsystem of Path2Models BMID000000141058, a genome-scale metabolic model of Burkholderia glumae (strain BGR1): 7 reactions and 19 genes.
The model assigns no subsystems; reactions are grouped by the KEGG pathway of their KEGG reaction, so a group may be only a fragment of its pathway. Arrows are two-way because the pipeline did not curate directions.

- H2O + L-glutamine zwitterion <=> NH4(+) + L-glutamate in the intracellular. L-Glutamine amidohydrolase (EC 1.4.1.13, 1.4.7.1, 3.5.1.2, 3.5.1.38, 4.3.3.6, 6.3.5.4, 6.3.5.5), encoded by bglu_2g18170 or bglu_1g25000 or bglu_1g25110 or MetaCyc_GJI5_4174_MONOMER or MetaCyc_GJI5_5320_MONOMER or MetaCyc_GJI5_324_MONOMER or MetaCyc_GJI5_325_MONOMER or MetaCyc_GJI5_604_MONOMER or MetaCyc_GJI5_1162_MONOMER or MetaCyc_GJI5_1164_MONOMER.
- H2O + NAD(+) + L-glutamate <=> H(+) + NADH(2-) + NH4(+) + 2-oxoglutarate in the intracellular. L-glutamate:NAD+ oxidoreductase (deaminating) (EC 1.4.1.2, 1.4.1.3, 1.4.1.4), encoded by bglu_1g05580 or bglu_1g03140.
- H2O + NADP(+) + L-glutamate <=> H(+) + NH4(+) + 2-oxoglutarate + NADPH in the intracellular. L-Glutamate:NADP+ oxidoreductase (deaminating) (EC 1.4.1.13, 1.4.1.2, 1.4.1.3, 1.4.1.4), encoded by bglu_1g05580 or bglu_1g03140 or MetaCyc_GJI5_324_MONOMER or MetaCyc_GJI5_325_MONOMER or MetaCyc_GJI5_604_MONOMER or MetaCyc_GJI5_575_MONOMER.
- NH4(+) + D-glutamate <=> D-glutamine + H2O in the intracellular. D-Glutamine amidohydrolase (EC 3.5.1.2, 3.5.1.35, 3.5.1.38), encoded by bglu_2g18170.
- L-glutamate <=> D-glutamate in the intracellular. glutamate racemase (EC 5.1.1.3), encoded by bglu_1g25410 or MetaCyc_GJI5_2584_MONOMER.
- H(+) + ADP + phosphate + UDP-N-acetylmuramoyl-L-alanyl-D-glutamate(4-) <=> UDP-N-acetylmuramoyl-L-alaninate(3-) + ATP + D-glutamate in the intracellular. UDP-N-acetylmuramoyl-L-alanine:D-glutamate ligase(ADP-forming) (EC 6.3.2.9), encoded by bglu_1g04600 or MetaCyc_GJI5_476_MONOMER.
- H(+) + UDP-N-acetylmuramoyl-L-alaninate(3-) + ADP + phosphate <=> ATP + L-alanine zwitterion + UDP-N-acetyl-alpha-D-muramate in the intracellular. UDP-N-acetylmuramate:L-alanine ligase (ADP-forming) (EC 6.3.2.8), encoded by bglu_1g04630 or MetaCyc_GJI5_479_MONOMER.

Genes: bglu_1g05580, bglu_1g03140, MetaCyc_GJI5_324_MONOMER, MetaCyc_GJI5_325_MONOMER, MetaCyc_GJI5_604_MONOMER, MetaCyc_GJI5_575_MONOMER, bglu_2g18170, bglu_1g25000, bglu_1g25110, MetaCyc_GJI5_4174_MONOMER, MetaCyc_GJI5_5320_MONOMER, MetaCyc_GJI5_1162_MONOMER, MetaCyc_GJI5_1164_MONOMER, bglu_1g04630, MetaCyc_GJI5_479_MONOMER, bglu_1g04600, MetaCyc_GJI5_476_MONOMER, bglu_1g25410, MetaCyc_GJI5_2584_MONOMER

Subsystem: D-Glutamine and D-glutamate metabolism